Thiamine diphosphate biosynthesis in Gluconacetobacter aggeris

Class: Cofactor biosynthesis. Proteins placed by automatic annotation (unreviewed entries).

Sub-pathway: 4-methyl-5-(2-phosphoethyl)-thiazole from 5-(2-hydroxyethyl)-4-methylthiazole
Step 1 of 1: hydroxyethylthiazole kinase (EC 2.7.1.50). Genes: thiM (HLH36_11560, A0A7W4NWS8)
  5-(2-hydroxyethyl)-4-methylthiazole + ATP = 4-methyl-5-(2-phosphooxyethyl)-thiazole + ADP + H(+) [RHEA:24212]

Sub-pathway: thiamine phosphate from 4-amino-2-methyl-5-diphosphomethylpyrimidine and 4-methyl-5-(2-phosphoethyl)-thiazole
Step 1 of 1: thiamine phosphate synthase (EC 2.5.1.3). Genes: thiE (HLH36_13325, A0A7W4IV70)
  2-[(2R,5Z)-2-carboxy-4-methylthiazol-5(2H)-ylidene]ethyl phosphate + 4-amino-2-methyl-5-(diphosphooxymethyl)pyrimidine + 2 H(+) = thiamine phosphate + CO2 + diphosphate [RHEA:47844]
  2-(2-carboxy-4-methylthiazol-5-yl)ethyl phosphate + 4-amino-2-methyl-5-(diphosphooxymethyl)pyrimidine + 2 H(+) = thiamine phosphate + CO2 + diphosphate [RHEA:47848]
  4-methyl-5-(2-phosphooxyethyl)-thiazole + 4-amino-2-methyl-5-(diphosphooxymethyl)pyrimidine + H(+) = thiamine phosphate + diphosphate [RHEA:22328]

Sub-pathway: thiamine diphosphate from thiamine phosphate
Step 1 of 1: thiamine-phosphate kinase (EC 2.7.4.16). Genes: thiL (HLH36_09390, A0A7W4IT85)
  thiamine phosphate + ATP = thiamine diphosphate + ADP [RHEA:15913]

Not placed at a step:
Member: phosphomethylpyrimidine synthase (EC 4.1.99.17). Genes: thiC (HLH36_12970, A0A7W4IUD7)
  5-amino-1-(5-phospho-beta-D-ribosyl)imidazole + S-adenosyl-L-methionine = 4-amino-2-methyl-5-(phosphooxymethyl)pyrimidine + CO + 5'-deoxyadenosine + formate + L-methionine + 3 H(+) [RHEA:24840]
Member: thiazole synthase (EC 2.8.1.10). Genes: thiG (HLH36_14755, A0A7W4IV35)
  [ThiS sulfur-carrier protein]-C-terminal-Gly-aminoethanethioate + 2-iminoacetate + 1-deoxy-D-xylulose 5-phosphate = [ThiS sulfur-carrier protein]-C-terminal Gly-Gly + 2-[(2R,5Z)-2-carboxy-4-methylthiazol-5(2H)-ylidene]ethyl phosphate + 2 H2O + H(+) [RHEA:26297]
Member: aminopyrimidine aminohydrolase (EC 3.5.99.2). Genes: tenA (HLH36_09065, A0A7W4IT66)
  4-amino-5-aminomethyl-2-methylpyrimidine + H2O = 4-amino-5-hydroxymethyl-2-methylpyrimidine + NH4(+) [RHEA:31799]
  thiamine + H2O = 5-(2-hydroxyethyl)-4-methylthiazole + 4-amino-5-hydroxymethyl-2-methylpyrimidine + H(+) [RHEA:17509]
Other members. Genes: thiD (HLH36_11460, A0A7W4IU05)
